MapMan bin: Protein biosynthesis > organelle machinery > plastidial ribosome > large ribosomal subunit proteome > component psRPL23
Species: Oryza sativa ssp. indica
Database: MapMan bin assignment (PLAZA 5.0)
Identifier: 17.7.2.1.21
Parent bin: Protein biosynthesis > organelle machinery > plastidial ribosome > large ribosomal subunit proteome

Genes assigned to this bin (1):
- OsR498G0917037300.01
